UMP biosynthesis via salvage pathway in Vespula pensylvanica

Class: Pyrimidine metabolism. Proteins placed by automatic annotation (unreviewed entries).

Sub-pathway: UMP from uridine
Step 1 of 1: uridine/cytidine kinase (EC 2.7.1.48). Genes: H0235_017518 (A0A834JMR6)
  uridine + ATP = UMP + ADP + H(+) [RHEA:16825]
  cytidine + ATP = CMP + ADP + H(+) [RHEA:24674]
Step 1 of 1: uridine/cytidine kinase (EC 2.7.1.48). Genes: H0235_013146 (A0A834NKB1)
  cytidine + ATP = CMP + ADP + H(+) [RHEA:24674]
  uridine + ATP = UMP + ADP + H(+) [RHEA:16825]
